Reactions with no subsystem in Staphylococcus hyicus ATCC 11249
Subsystem of EMBL GEMs Staphylococcus hyicus ATCC 11249, a genome-scale metabolic model of Staphylococcus hyicus ATCC 11249. It holds 4 reactions and 2 genes.

1. NAD(P)H-flavin oxidoreductase (FLDO), EC 1.5.1.39
   Reduced FMN + NADP+ → FMN + H+ + NADPH  (cytosol)
   Genes: SHYC_RS10575

2. Acetohydroxy acid isomeroreductase (KARA1i), EC 1.1.1.86
   (S)-2-Acetolactate + H+ + NADPH → (R)-2,3-Dihydroxy-3-methylbutanoate + NADP+  (cytosol)
   Genes: ilvC

3. SCYSSL (SCYSSL_1)
   2 Reduced glutathione + S-Sulfo-L-cysteine ⇌ L-Cysteine + Oxidized glutathione + H+ + Sulfite  (cytosol)

4. Biomass reaction (Growth)
   0.000215957 10-Formyltetrahydrofolate + 0.497466 L-Alanine + 0.000215957 S-Adenosyl-L-methionine + 0.286451 L-Arginine + 0.233442 L-Asparagine + 0.233442 L-Aspartate + 52.4155 ATP + 0.00504062 Calcium + 0.00504062 Chloride + 0.000557809 CoA + 9.68419e-05 Co2+ + 0.129292 CTP + 0.000686609 Cu2+ + 0.0886878 L-Cysteine + 0.0253397 DATP + 0.0261638 DCTP + 0.0261638 DGTP + 0.0253397 DTTP + 0.000215957 FAD + 0.00650293 Fe2+ + 0.00756142 Fe3+ + 0.254849 L-Glutamine + 0.254849 L-Glutamate + 0.59329 Glycine + 0.208303 GTP + 47.0666 H2O + 0.0917461 L-Histidine + 0.281354 L-Isoleucine + 0.189029 Potassium + 0.436303 L-Leucine + 0.332324 L-Lysine + 0.148832 L-Methionine + 0.00840103 Magnesium + 0.000215957 5,10-Methylenetetrahydrofolate + 0.000669178 Mn2+ + 9.68419e-05 Menaquinol 8 + 0.00177318 NAD+ + 0.000432883 NADP+ + 0.179414 L-Phenylalanine + 0.214074 L-Proline + 0.000215957 Pyridoxal 5'-phosphate + 0.000215957 Riboflavin + 0.208977 L-Serine + 0.004201 Sulfate + 0.000215957 5,6,7,8-Tetrahydrofolate + 0.000215957 Thiamine diphosphate + 0.245675 L-Threonine + 0.0550478 L-Tryptophan + 0.133541 L-Tyrosine + 0.0968419 Undecaprenyl-diphospho-N-acetylmuramoyl-(N-acetylglucosamine)-L-ala-D-glu-meso-2,6-diaminopimeloyl-D-ala-D-ala + 0.139553 UTP + 0.409798 L-Valine + 0.000330231 Zinc → 52.2462 ADP + 52.2462 H+ + 52.242 Phosphate + 0.749462 Diphosphate  (cytosol)

Genes: SHYC_RS10575, ilvC